Inositol phosphate metabolism - Leifsonia xyli subsp. xyli CTCB07
KEGG pathway lxx00562
Organism: Leifsonia xyli subsp. xyli CTCB07 (Prokaryotes > Bacteria > Actinomycetota > Leifsonia)
The steps and any description are KEGG's general ones. This genome's genes are matched to them by orthology.
Class: Metabolism > Carbohydrate metabolism

[Reactions]
1D-myo-Inositol 3-phosphate => myo-Inositol. 1D-myo-Inositol 3-phosphate + H2O <=> myo-Inositol + Orthophosphate (R01187, EC 3.1.3.25). Catalysed by myo-inositol-1(or 4)-monophosphatase: suhB (Lxx02030).
Inositol 1-phosphate => myo-Inositol. Inositol 1-phosphate + H2O <=> myo-Inositol + Orthophosphate (R01185, EC 3.1.3.25). Catalysed by myo-inositol-1(or 4)-monophosphatase: suhB.
myo-Inositol <=> 2,4,6/3,5-Pentahydroxycyclohexanone. myo-Inositol + NAD+ <=> 2,4,6/3,5-Pentahydroxycyclohexanone + NADH + H+ (R01183, EC 1.1.1.18). Catalysed by myo-inositol 2-dehydrogenase / D-chiro-inositol 1-dehydrogenase: Lxx24320.
2,4,6/3,5-Pentahydroxycyclohexanone <=> 3D-3,5/4-Trihydroxycyclohexane-1,2-dione. 2,4,6/3,5-Pentahydroxycyclohexanone <=> 3D-3,5/4-Trihydroxycyclohexane-1,2-dione + H2O (R02782, EC 4.2.1.44). Catalysed by inosose dehydratase: Lxx24330.
Glycerone phosphate => D-Glyceraldehyde 3-phosphate. D-Glyceraldehyde 3-phosphate <=> Glycerone phosphate (R01015, EC 5.3.1.1). Catalysed by triosephosphate isomerase (TIM): tpiA (Lxx11540).
myo-Inositol 4-phosphate => myo-Inositol. myo-Inositol 4-phosphate + H2O <=> myo-Inositol + Orthophosphate (R01186, EC 3.1.3.25). Catalysed by myo-inositol-1(or 4)-monophosphatase: suhB.
1D-chiro-Inositol <=> 1-Keto-D-chiro-inositol. 1D-chiro-Inositol + NAD+ <=> 1-Keto-D-chiro-inositol + NADH + H+ (R09951, EC 1.1.1.369). Catalysed by myo-inositol 2-dehydrogenase / D-chiro-inositol 1-dehydrogenase: Lxx24320.
